A KEGG organism pathway
Organism: Lysobacter soli (Prokaryotes > Bacteria > other Gammaproteobacteria > Lysobacter)
Genes are placed on KEGG's reference pathway by orthology. The organism may not use every step.

Genes:
- dnaQ (GOY17_12770): DNA polymerase III subunit epsilon [K02342; EC 2.7.7.7]
- dnaE (GOY17_06010): DNA polymerase III subunit alpha [K02337; EC 2.7.7.7]
- GOY17_12695: DNA polymerase III subunit gamma/tau [K02343; EC 2.7.7.7]
- GOY17_12585: DNA polymerase III subunit delta' [K02341; EC 2.7.7.7]
- GOY17_05895: DNA polymerase III subunit delta [K02340; EC 2.7.7.7]
- GOY17_03615: DNA polymerase III subunit chi [K02339; EC 2.7.7.7]
- dnaN (GOY17_00010): DNA polymerase III subunit beta [K02338; EC 2.7.7.7]
- GOY17_07990: replicative DNA helicase [K02314; EC 5.6.2.3]
- GOY17_17660: DNA primase [K02316; EC 2.7.7.101]
- ssb (GOY17_14315): single-stranded DNA-binding protein [K03111]
- rnhA (GOY17_12775): ribonuclease HI [K03469; EC 3.1.26.4]
- GOY17_06035: ribonuclease HII [K03470; EC 3.1.26.4]
- polA (GOY17_01240): DNA polymerase I [K02335; EC 2.7.7.7]
- ligA (GOY17_07640): NAD-dependent DNA ligase LigA [K01972; EC 6.5.1.2]

The pathway described above: DNA replication - Lysobacter soli
KEGG pathway lsol03030
Class: Genetic Information Processing > Replication and repair
